Pathway: Cyanoamino acid metabolism - Alicyclobacillus fastidiosus
KEGG pathway afas00460
Organism: Alicyclobacillus fastidiosus (Prokaryotes > Bacteria > Bacilli > Alicyclobacillus)
Genes are placed on KEGG's reference pathway by orthology. The organism may not use every step.
Class: Metabolism > Metabolism of other amino acids

Reactions
  alpha-Aminopropiononitrile => Alanine. alpha-Aminopropiononitrile + 2 H2O <=> Alanine + Ammonia (R03542, EC 3.5.5.1). Catalysed by nitrilase: NZD89_05750.
  gamma-Amino-gamma-cyanobutanoate => Glutamate. gamma-Amino-gamma-cyanobutanoate + 2 H2O <=> Glutamate + Ammonia (R01887, EC 3.5.5.1). Catalysed by nitrilase: NZD89_05750.
  L-Asparagine => L-Aspartate. L-Asparagine + H2O <=> L-Aspartate + Ammonia (R00485, EC 3.5.1.1). Catalysed by L-asparaginase: NZD89_22120.
  3-Cyano-L-alanine => gamma-Glutamyl-beta-cyanoalanine. 3-Cyano-L-alanine + L-Glutamate <=> gamma-Glutamyl-beta-cyanoalanine + H2O (R03970, EC 2.3.2.2). Catalysed by gamma-glutamyltranspeptidase / glutathione hydrolase: ggt (NZD89_01120).
  3-Aminopropiononitrile => gamma-Glutamyl-beta-aminopropiononitrile. 3-Aminopropiononitrile + L-Glutamate <=> gamma-Glutamyl-beta-aminopropiononitrile + H2O (R03971, EC 2.3.2.2). Catalysed by gamma-glutamyltranspeptidase / glutathione hydrolase: ggt.
  Dhurrin => (S)-4-Hydroxymandelonitrile. Dhurrin + H2O <=> (S)-4-Hydroxymandelonitrile + beta-D-Glucose (R10035, EC 3.2.1.21). Catalysed by beta-glucosidase: bglX (NZD89_24555); beta-glucosidase: NZD89_03905.
  Glycine <=> L-Serine. 5,10-Methylenetetrahydrofolate + Glycine + H2O <=> Tetrahydrofolate + L-Serine (R00945, EC 2.1.2.1). Catalysed by glycine hydroxymethyltransferase: NZD89_27210.
  Prunasin => Mandelonitrile. Prunasin + H2O <=> Mandelonitrile + D-Glucose (R02558, EC 3.2.1.21). Catalysed by beta-glucosidase: bglX; beta-glucosidase: NZD89_03905.
  Amygdalin => Prunasin. Prunasin + D-Glucose <=> Amygdalin + H2O (R02985, EC 3.2.1.21). Catalysed by beta-glucosidase: bglX; beta-glucosidase: NZD89_03905.
  Lotaustralin => (2R)-2-Hydroxy-2-methylbutanenitrile. Lotaustralin + H2O <=> (2R)-2-Hydroxy-2-methylbutanenitrile + beta-D-Glucose (R10039, EC 3.2.1.21). Catalysed by beta-glucosidase: bglX; beta-glucosidase: NZD89_03905.
  Linamarin => Acetone cyanohydrin. Linamarin + H2O <=> Acetone cyanohydrin + beta-D-Glucose (R10040, EC 3.2.1.21). Catalysed by beta-glucosidase: bglX; beta-glucosidase: NZD89_03905.
